Gut microbiome atlas model msp_0119: Reactions with no subsystem (part 1 of 2)
Organism: unclassified Acidaminococcaceae (metagenomic species pangenome msp_0119)
428 reactions.

reaction | equation | compartment | EC | gene rule | PMID
rxn00067: CoA:NAD+ oxidoreductase | NADH + H+ + CoA-disulfide -> NAD + 2 CoA | cytosol | 1.8.1.14 | - | -
rxn00106: Triphosphate phosphohydrolase | Phosphate + PPi -> H2O + Triphosphate | cytosol | 3.6.1.25, 3.6.1.1 | - | -
rxn10052: adenylate kinase (Inorganic triphosphate) | AMP + H+ + Triphosphate <-> ADP + PPi | cytosol | 2.7.4.3 | - | -
rxn00137: Adenosine 3',5'-bisphosphate 3'(2')-phosphohydrolase | H2O + Adenosine 3-5-bisphosphate -> Phosphate + AMP + H+ | cytosol | 3.1.3.7 | - | -
rxn00142: S-Adenosyl-L-homocysteine aminohydrolase | NH3 + S-Inosyl-L-homocysteine -> H2O + S-Adenosyl-homocysteine + H+ | cytosol | 3.5.4.28 | - | -
rxn02776: S-Adenosyl-L-methionine:uroporphyrin-III C-methyltransferase | 2 S-Adenosyl-L-methionine + 2 H+ + Uroporphyrin III <-> 2 S-Adenosyl-homocysteine + Sirohydrochlorin | cytosol | 2.1.1.107 | - | -
rxn04046: S-adenosyl-L-methionine:cobalt-factor-II C20-methyltransferase | S-Adenosyl-L-methionine + Cobalt-precorrin 2 <-> S-Adenosyl-homocysteine + H+ + Cobalt-precorrin 3 | cytosol | 2.1.1.151 | - | -
rxn04051: precorrin-6Y C5,15-methyltransferase (decarboxylating) | 2 S-Adenosyl-L-methionine + Cobalt-precorrin 6B <-> CO2 + 2 S-Adenosyl-homocysteine + H+ + Cobalt-precorrin 8 | cytosol | 2.1.1.132 | - | -
rxn09557: uroporphyrinogen methyltransferase | 2 S-Adenosyl-L-methionine + UroporphyrinogenIII <-> 2 S-Adenosyl-homocysteine + 4 H+ + Sirohydrochlorin | cytosol | 2.1.1.107 | - | -
rxn12221: sirohydrochlorin ferrochelatase | Fe2+ + Sirohydrochlorin <-> 2 H+ + Siroheme | cytosol | - | - | -
Biomass_Bacteria | 54.613 H2O + 59.98 ATP + 0.001787 NAD + 4.5e-05 NADH + 0.000335 NADPH + 0.000112 NADP + 0.000168 CoA + 0.01128 NH3 + 0.000223 FAD + 0.000223 Pyridoxal phosphate + 0.000223 S-Adenosyl-L-methionine + 0.000279 Acetyl-CoA + 0.2557 L-Glutamate + 0.000223 Heme + 0.003008 Mn2+ + 0.5953 Glycine + 0.003008 Zn2+ + 0.4991 L-Alanine + 0.2091 GTP + 0.3334 L-Lysine + 0.2342 L-Aspartate + 0.000223 GSH + 0.00376 Sulfate + 0.2874 L-Arginine + 0.1298 CTP + 0.2557 L-Glutamine + 0.2097 L-Serine + 0.000223 TPP + 0.003008 Cu2+ + 0.1493 L-Methionine + 0.1401 UTP + 0.004512 Ca2+ + 0.05523 L-Tryptophan + 0.18 L-Phenylalanine + 0.134 L-Tyrosine + 3.1e-05 Malonyl-CoA + 9.8e-05 Succinyl-CoA + 0.08899 L-Cysteine + 0.000223 Tetrahydrofolate + 0.004512 Cl- + 0.4378 L-Leucine + 0.02481 dATP + 0.03327 Putrescine + 0.0921 L-Histidine + 0.000223 5-10-Methylenetetrahydrofolate + 0.2148 L-Proline + 0.2342 L-Asparagine + 0.003008 Co2+ + 0.4119 L-Valine + 0.2465 L-Threonine + 0.000223 10-Formyltetrahydrofolate + 0.000223 Chorismate + 0.000223 Riboflavin + 0.02561 dGTP + 0.007519 Mg + 0.006744 Spermidine + 0.2823 L-Isoleucine + 0.000223 5-Methyltetrahydrofolate + 0.02561 dCTP + 0.02481 TTP + 0.000223 Siroheme + 5.5e-05 Bactoprenyl diphosphate + 0.006767 Fe2+ + 0.006767 fe3 + 0.001345 two linked disacharide tripeptide murein units (uncrosslinked, middle of chain) + 0.000605 two disacharide linked murein units, tripeptide crosslinked tetrapeptide (A2pm->D-ala) (middle of chain) + 0.005381 two linked disacharide tetrapeptide murein units (uncrosslinked, middle of chain) + 0.005448 two disacharide linked murein units, tetrapeptide corsslinked tetrapeptide (A2pm->D-ala) (middle of chain) + 0.000673 three disacharide linked murein units (tetrapeptide crosslinked tetrapeptide (A2pm->D-ala) & tetrapeptide corsslinked tetrapeptide (A2pm->D-ala)) (middle of chain) -> 59.81 ADP + 58.8062 Phosphate + 0.7498 PPi + 59.81 H+ + Biomass | cytosol | - | - | -
rxn00273: Acetyl-CoA:glycine C-acetyltransferase | CoA + 2-Amino-acetoacetate -> Acetyl-CoA + Glycine | cytosol | 2.3.1.29 | - | -
rxn01133: Acetyl-CoA:maltose O-acetyltransferase | Acetyl-CoA + Maltose -> CoA + Acetyl-maltose | cytosol | 2.3.1.79 | - | -
rxn02199: Acetyl-CoA:chloramphenicol O3-acetyltransferase | Acetyl-CoA + Chloramphenicol -> CoA + Chloramphenicol 3-acetate | cytosol | 2.3.1.28 | - | -
rxn05833: Acyl-CoA:acetate CoA-transferase | Acetate + Acyl-CoA <-> Acetyl-CoA + Alkanate | cytosol | 2.8.3.8 | - | -
rxn08607: D-glucose O-acetyltransferase | Acetyl-CoA + D-Glucose -> CoA + 6-Acetyl-D-glucose | cytosol | 2.3.1.79 | - | -
rxn08733: Acetyl-CoA:hexanoate-CoA transferase | Acetyl-CoA + Hexanoate <-> Acetate + Hexanoyl-CoA | cytosol | 2.8.3.8 | - | -
rxn09265: Spermidine acetyltransferase (N8) | Acetyl-CoA + Spermidine -> CoA + H+ + N8-Acetylspermidine | cytosol | 2.3.1.57 | - | -
rxn09949: Spermidine acetyltransferase (spermine) | 2 Acetyl-CoA + Spermine -> 2 CoA + 2 H+ + N1,N12-Diacetylspermine | cytosol | 2.3.1.57 | - | -
rxn11984: Acetyl-CoA:histone acetyltransferase | Acetyl-CoA + Histone-L-lysine -> CoA + Acetylhistone | cytosol | 2.3.1.48 | - | -
rxn14279: acetyl-CoA:phosphinothricin N-acetyltransferase | Acetyl-CoA + Phosphinothricin <-> CoA + N-Acetylphinothricin | cytosol | 2.3.1.183 | - | -
rxn03094: Glycodeoxycholate amidohydrolase | H2O + Glycodeoxycholate <-> Glycine + Deoxycholate | cytosol | 3.5.1.24 | - | -
rxn09499: glycine-cleavage complex (lipoamide), mitochondrial | Glycine + H+ + Lipoamide <-> CO2 + S-aminomethyldihydrolipoamide | cytosol | 1.4.4.2 | - | -
rxn09498: glycine-cleavage system (lipoamide) irreversible, mitochondrial | Tetrahydrofolate + S-aminomethyldihydrolipoamide <-> NH3 + 5-10-Methylenetetrahydrofolate + Dihydrolipoamide | cytosol | 2.1.2.10 | - | -
rxn00909: 5-Methyltetrahyfrofolate:(acceptor) oxidoreductase | 5-10-Methylenetetrahydrofolate + FADH2 <-> FAD + 5-Methyltetrahydrofolate | cytosol | 1.5.1.20, 1.7.99.5 | - | -
rxn06459: 5,10-Methylenetetrahydrofolate:tRNA-UpsiC | 5-10-Methylenetetrahydrofolate + FADH2 + tRNA UpsiC -> FAD + Tetrahydrofolate + tRNA TpsiC | cytosol | 2.1.1.74 | - | -
rxn11007: TMDSf | 5-10-Methylenetetrahydrofolate + dUMP + FMNH2 <-> FMN + Tetrahydrofolate + dTMP | cytosol | 2.1.1.45 | - | -
rxn10951: PDH2 | CoA + Pyruvate + FMN + H+ -> CO2 + Acetyl-CoA + FMNH2 | cytosol | 1.2.7.1 | - | -
rxn09631: thiazole phosphate synthesis (xylulose 5-phosphate), yeast-specific | Glycine + H+ + L-Cysteine + D-Xylulose5-phosphate + O-Acetyl-L-homoserine -> 3 H2O + CO2 + NH3 + Pyruvate + Acetate + GABA + 4-Methyl-5--2-phosphoethyl-thiazole | cytosol | - | - | -
rxn00950: Cystathionine L-homocysteine-lyase (deaminating) | H2O + Cystathionine <-> NH3 + Pyruvate + Homocysteine | cytosol | 4.4.1.8 | - | -
rxn02185: 2-Acetolactate pyruvate-lyase (carboxylating) | TPP + ALCTT <-> Pyruvate + 2-Hydroxyethyl-ThPP | cytosol | 2.2.1.6 | - | -
rxn05938 | CoA + Pyruvate + Oxidizedferredoxin -> CO2 + Acetyl-CoA + H+ + Reducedferredoxin | cytosol | 1.2.7.1 | - | -
rxn05937: Ferredoxin:NADP+ oxidoreductase | NADP + H+ + Reducedferredoxin <-> NADPH + Oxidizedferredoxin | cytosol | 1.18.1.2 | - | -
rxn05759: Reduced ferredoxin:H+ oxidoreductase | 2 Oxidizedferredoxin + H2 -> 2 H+ + 2 Reducedferredoxin | cytosol | 1.12.7.2 | - | -
rxn05939: 2-oxoglutarate synthase (rev) | CO2 + H+ + Succinyl-CoA + Reducedferredoxin <-> CoA + 2-Oxoglutarate + Oxidizedferredoxin | cytosol | 1.2.7.3 | - | -
rxn02339: 4-Hydroxy-L-glutamate:2-oxoglutarate aminotransferase | 2-Oxoglutarate + 4-Hydroxy-L-glutamate <-> L-Glutamate + 4-Hydroxy-2-oxoglutarate | cytosol | 2.6.1.23, 2.6.1.1 | - | -
rxn01210: 10-Formyltetrahydrofolate:L-glutamate ligase (ADP-forming) | ATP + L-Glutamate + 10-Formyltetrahydrofolate -> ADP + Phosphate + H+ + 10-Formyl-THF-L-glutamate | cytosol | 6.3.2.12, 6.3.2.17 | - | -
rxn06882: 10-Formyltetrahydrofolyl L-glutamate:L-glutamate gamma-ligase | ATP + L-Glutamate + 10-Formyl-THF-L-glutamate -> ADP + Phosphate + H+ + 10-Formyl-THF-polyglutamate | cytosol | 6.3.2.17 | - | -
rxn02236: Aromatic-amino-acid:2-oxoglutarate aminotransferase | L-Glutamate + Aromatic oxo acid -> 2-Oxoglutarate + 3 H+ + Aromatic amino acid | cytosol | 2.6.1.57 | - | -
rxn05794: Oxalosuccinate:NADP+ oxidoreductase (decarboxylating) | NADPH + CO2 + 2-Oxoglutarate -> NADP + 2 H+ + Oxalosuccinate | cytosol | 1.1.1.42 | - | -
rxn11732 | NADH + 2-Oxoglutarate + H+ -> NAD + 2-Hydroxyglutarate | cytosol | 1.1.1.95 | - | -
rxn11943: D-Lysine:2-oxoglutarate aminotransferase | 2-Oxoglutarate + D-Lysine <-> L-Glutamate + 2-Oxo-6-aminocaproate | cytosol | 2.6.1.21 | - | -
rxn05940: 2-oxobutanoate:ferredoxin 2-oxidoreductase (CoA-propionylating) | CoA + 2-Oxobutyrate + Oxidizedferredoxin <-> CO2 + H+ + Propionyl-CoA + Reducedferredoxin | cytosol | 1.2.7.1, 1.2.7.2 | - | -
rxn07193: 3-(indol-3-yl)pyruvate:ferredoxin oxidoreductase | CO2 + H+ + S-2-(Indol-3-yl)acetyl-CoA + Reducedferredoxin -> CoA + Indolepyruvate + Oxidizedferredoxin | cytosol | 1.2.7.8 | - | -
rxn06200: Phosphoenolpyruvate:protein-L-histidine N-pros-phosphotransferase | Pyruvate + H+ + Protein N-pros-phosphohistidine -> Phosphoenolpyruvate + Protein histidine | cytosol | 2.7.3.9 | - | -
rxn00411: CTP:pyruvate O2-phosphotransferase | Phosphoenolpyruvate + CDP -> Pyruvate + CTP | cytosol | 2.7.1.40 | - | -
rxn90004 | Pyruvate + dCTP <-> Phosphoenolpyruvate + dCDP | cytosol | 2.7.1.40 | - | -
rxn00460: UTP:pyruvate O2-phosphotransferase | UDP + Phosphoenolpyruvate -> Pyruvate + UTP | cytosol | 2.7.1.40 | - | -
rxn90005 | Pyruvate + TTP <-> Phosphoenolpyruvate + dTDP | cytosol | 2.7.1.40 | - | -
rxn00517: ITP:pyruvate O2-phosphotransferase | Phosphoenolpyruvate + IDP -> Pyruvate + ITP | cytosol | 2.7.1.40 | - | -
rxn00518: ITP:D-hexose 6-phosphotransferase | D-Glucose + ITP -> D-glucose-6-phosphate + IDP | cytosol | 2.7.1.1 | - | -
rxn00558: D-Glucose-6-phosphate ketol-isomerase | D-glucose-6-phosphate <-> D-fructose-6-phosphate | cytosol | 5.3.1.9 | - | -
rxn00551: Pyrophosphate:D-fructose-6-phosphate 1-phosphotransferase | PPi + D-fructose-6-phosphate -> Phosphate + H+ + D-fructose-1,6-bisphosphate | cytosol | 2.7.1.90 | - | -
rxn00554: CTP:D-fructose-6-phosphate 1-phosphotransferase | CTP + D-fructose-6-phosphate -> CDP + D-fructose-1,6-bisphosphate | cytosol | 2.7.1.11 | - | -
rxn00556: UTP:D-fructose-6-phosphate 1-phosphotransferase | UTP + D-fructose-6-phosphate -> UDP + D-fructose-1,6-bisphosphate | cytosol | 2.7.1.11 | - | -
rxn00557: ITP:D-fructose-6-phosphate 1-phosphotransferase | ITP + D-fructose-6-phosphate -> IDP + D-fructose-1,6-bisphosphate | cytosol | 2.7.1.11 | - | -
rxn02043: ITP:D-hexose 6-phosphotransferase | ITP + D-Hexose <-> IDP + D-Hexose 6-phosphate | cytosol | 2.7.1.1 | - | -
rxn08067: adentylate kinase (ITP) | AMP + ITP <-> ADP + IDP | cytosol | 2.7.4.3 | - | -
rxn00559: D-Mannose-6-phosphate ketol-isomerase | D-mannose-6-phosphate <-> D-fructose-6-phosphate | cytosol | 5.3.1.8 | - | -
rxn00635: ITP:D-hexose 6-phosphotransferase | ITP + D-Fructose -> D-fructose-6-phosphate + IDP | cytosol | 2.7.1.1 | - | -
rxn00976: ITP:D-hexose 6-phosphotransferase | ITP + D-Mannose -> IDP + D-mannose-6-phosphate | cytosol | 2.7.1.1 | - | -
rxn01348: ITP:Sedoheptulose 7-phosphate 1-phosphotransferase | ITP + Sedoheptulose7-phosphate -> IDP + Sedoheptulose 1,7-bisphosphate | cytosol | 2.7.1.11 | - | -
rxn01442: ITP:D-hexose 6-phosphotransferase | ITP + GLUM -> IDP + D-Glucosamine phosphate | cytosol | 2.7.1.1 | - | -
rxn02059: ITP:D-hexose 6-phosphotransferase | ITP + Sorbitol -> IDP + Sorbitol 6-phosphate | cytosol | 2.7.1.1 | - | -
rxn01347: UTP:Sedoheptulose 7-phosphate 1-phosphotransferase | UTP + Sedoheptulose7-phosphate -> UDP + Sedoheptulose 1,7-bisphosphate | cytosol | 2.7.1.11 | - | -
rxn09486: UDP-N-acetylglucosamine diphosphorylase | UTP + N-Acetyl-D-glucosamine1-phosphate <-> PPi + UDP-N-acetyl-D-galactosamine | cytosol | 2.7.7.23 | - | -
rxn01346: CTP:Sedoheptulose 7-phosphate 1-phosphotransferase | CTP + Sedoheptulose7-phosphate -> CDP + Sedoheptulose 1,7-bisphosphate | cytosol | 2.7.1.11 | - | -
rxn08306: CDP-diacylglycerol synthetase (n-C12:0) | CTP + 1,2-didodecanoyl-sn-glycerol 3-phosphate <-> PPi + CDP-1,2-didodecanoylglycerol | cytosol | 2.7.7.41 | - | -
rxn09205: Phosphatidylserine syntase (n-C12:0) | L-Serine + CDP-1,2-didodecanoylglycerol -> CMP + H+ + phosphatidylserine didodecanoyl | cytosol | 2.7.8.8 | - | -
rxn09197: Phosphatidylserine decarboxylase (n-C12:0) | 2 H+ + phosphatidylserine didodecanoyl <-> CO2 + phosphatidylethanolamine didodecanoyl | cytosol | 4.1.1.65 | - | -
rxn09130: Phospholipase A1 (phosphatidylethanolamine, n-C12:0) (periplasm) | H2O + phosphatidylethanolamine didodecanoyl -> H+ + ddca + 2-Acyl-sn-glycero-3-phosphoethanolamine dodecanoyl | cytosol | 3.1.1.32 | - | -
rxn08449: fatty-acid-CoA ligase (dodecanoate transport via vectoral Co-A coupling) | ATP + CoA + H+ + ddca -> PPi + AMP + Lauroyl-CoA | cytosol | 6.2.1.3 | - | -
rxn08307: CDP-diacylglycerol synthetase (n-C14:0) | CTP + 1,2-ditetradecanoyl-sn-glycerol 3-phosphate <-> PPi + CDP-1,2-ditetradecanoylglycerol | cytosol | 2.7.7.41 | - | -
rxn09206: Phosphatidylserine syntase (n-C14:0) | L-Serine + CDP-1,2-ditetradecanoylglycerol -> CMP + H+ + phosphatidylserine ditetradecanoyl | cytosol | 2.7.8.8 | - | -
rxn09198: Phosphatidylserine decarboxylase (n-C14:0) | 2 H+ + phosphatidylserine ditetradecanoyl <-> CO2 + phosphatidylethanolamine ditetradecanoyl | cytosol | 4.1.1.65 | - | -
rxn09131: Phospholipase A1 (phosphatidylethanolamine, n-C14:0) (periplasm) | H2O + phosphatidylethanolamine ditetradecanoyl -> H+ + Myristic acid + 2-Acyl-sn-glycero-3-phosphoethanolamine tetradecanoyl | cytosol | 3.1.1.32 | - | -
rxn08308: CDP-diacylglycerol synthetase (n-C14:1) | CTP + 1,2-ditetradec-7-enoyl-sn-glycerol 3-phosphate <-> PPi + CDP-1,2-ditetradec-7-enoylglycerol | cytosol | 2.7.7.41 | - | -
rxn09207: Phosphatidylserine syntase (n-C14:1) | L-Serine + CDP-1,2-ditetradec-7-enoylglycerol -> CMP + H+ + phosphatidylserine ditetradec-7-enoyl | cytosol | 2.7.8.8 | - | -
rxn09199: Phosphatidylserine decarboxylase (n-C14:1) | 2 H+ + phosphatidylserine ditetradec-7-enoyl <-> CO2 + phosphatidylethanolamine ditetradec-7-enoyl | cytosol | 4.1.1.65 | - | -
rxn09132: Phospholipase A1 (phosphatidylethanolamine, n-C14:1) (periplasm) | H2O + phosphatidylethanolamine ditetradec-7-enoyl -> H+ + tetradecenoate + 2-Acyl-sn-glycero-3-phosphoethanolamine tetradec-7-enoyl | cytosol | 3.1.1.32 | - | -
rxn08451: fatty-acid-CoA ligase (tetradecenoate transport via vectoral Co-A coupling) | ATP + CoA + H+ + tetradecenoate -> PPi + AMP + Tetradecenoyl-CoA | cytosol | 6.2.1.3 | - | -
rxn08309: CDP-diacylglycerol synthetase (n-C16:0) | CTP + 1,2-dihexadecanoyl-sn-glycerol 3-phosphate <-> PPi + CDP-1,2-dihexadecanoylglycerol | cytosol | 2.7.7.41 | - | -
rxn09208: Phosphatidylserine syntase (n-C16:0) | L-Serine + CDP-1,2-dihexadecanoylglycerol -> CMP + H+ + phosphatidylserine dihexadecanoyl | cytosol | 2.7.8.8 | - | -
rxn09200: Phosphatidylserine decarboxylase (n-C16:0) | 2 H+ + phosphatidylserine dihexadecanoyl <-> CO2 + phosphatidylethanolamine dihexadecanoyl | cytosol | 4.1.1.65 | - | -
rxn09133: Phospholipase A1 (phosphatidylethanolamine, n-C16:0) (periplasm) | H2O + phosphatidylethanolamine dihexadecanoyl -> H+ + Palmitate + 2-Acyl-sn-glycero-3-phosphoethanolamine (n-C16:0) | cytosol | 3.1.1.32 | - | -
rxn08310: CDP-diacylglycerol synthetase (n-C16:1) | CTP + 1,2-dihexadec-9-enoyl-sn-glycerol 3-phosphate <-> PPi + CDP-1,2-dihexadec-9-enoylglycerol | cytosol | 2.7.7.41 | - | -
rxn09209: Phosphatidylserine syntase (n-C16:1) | L-Serine + CDP-1,2-dihexadec-9-enoylglycerol -> CMP + H+ + phosphatidylserine dihexadec-9-enoyl | cytosol | 2.7.8.8 | - | -
rxn09201: Phosphatidylserine decarboxylase (n-C16:1) | 2 H+ + phosphatidylserine dihexadec-9-enoyl <-> CO2 + phosphatidylethanolamine dihexadec-9enoyl | cytosol | 4.1.1.65 | - | -
rxn09134: Phospholipase A1 (phosphatidylethanolamine, n-C16:1) (periplasm) | H2O + phosphatidylethanolamine dihexadec-9enoyl -> H+ + hexadecenoate + 2-Acyl-sn-glycero-3-phosphoethanolamine hexadec-9-enoyl | cytosol | 3.1.1.32 | - | -
rxn08453: fatty-acid-CoA ligase (hexadecenoate transport via vectoral Co-A coupling) | ATP + CoA + H+ + hexadecenoate -> PPi + AMP + Hexadecenoyl-CoA | cytosol | 6.2.1.3 | - | -
rxn08311: CDP-diacylglycerol synthetase (n-C18:0) | CTP + 1,2-dioctadecanoyl-sn-glycerol 3-phosphate <-> PPi + CDP-1,2-dioctadecanoylglycerol | cytosol | 2.7.7.41 | - | -
rxn09210: Phosphatidylserine syntase (n-C18:0) | L-Serine + CDP-1,2-dioctadecanoylglycerol -> CMP + H+ + phosphatidylserine dioctadecanoyl | cytosol | 2.7.8.8 | - | -
rxn09202: Phosphatidylserine decarboxylase (n-C18:0) | 2 H+ + phosphatidylserine dioctadecanoyl <-> CO2 + phosphatidylethanolamine dioctadecanoyl | cytosol | 4.1.1.65 | - | -
rxn09135: Phospholipase A1 (phosphatidylethanolamine, n-C18:0) (periplasm) | H2O + phosphatidylethanolamine dioctadecanoyl -> H+ + ocdca + 2-Acyl-sn-glycero-3-phosphoethanolamine (n-C18:0) | cytosol | 3.1.1.32 | - | -
rxn08454: fatty-acid-CoA ligase (octadecanoate transport via vectoral Co-A coupling) | ATP + CoA + H+ + ocdca -> PPi + AMP + strcoa | cytosol | 6.2.1.3 | - | -
rxn05269: G3POA_BS | Glycerol-3-phosphate + 0.1 Palmitoyl-CoA + 0.03 strcoa + 0.03 Myristoyl-CoA + 0.07 fa11coa + 0.17 fa12coa + 0.01 fa1coa + 0.2 fa3coa + 0.34 fa4coa + 0.05 fa6coa <-> CoA + 0.01 1ag3p_BS | cytosol | 2.3.1.15 | - | -
rxn10410: glycerol-3-phosphate O-acyltransferase | Glycerol-3-phosphate + 0.1 Palmitoyl-CoA + 0.03 strcoa + 0.03 Myristoyl-CoA + 0.07 Iso-C17:0 CoA + 0.17 Anteiso-C17:0 CoA + 0.01 Iso-C14:0 CoA + 0.2 Iso-C15:0 CoA + 0.34 Anteiso-C15:0 CoA + 0.05 Iso-C16:0 CoA <-> CoA + 0.01 1ag3p_BS | cytosol | 2.3.1.15 | - | -
rxn10213: stearoyl-1-acylglycerol-3-phosphate O-acyltransferase | strcoa + 1-octadecanoyl-sn-glycerol 3-phosphate -> CoA + 1,2-dioctadecanoyl-sn-glycerol 3-phosphate | cytosol | 2.3.1.51 | - | -
rxn09128: Phospholipase A1 (phosphatidate, n-C18:0) (periplasm) | H2O + 1,2-dioctadecanoyl-sn-glycerol 3-phosphate -> H+ + ocdca + 2-octadecanoyl-sn-glycerol 3-phosphate | cytosol | 3.1.1.32 | - | -
rxn08312: CDP-diacylglycerol synthetase (n-C18:1) | CTP + 1,2-dioctadec-11-enoyl-sn-glycerol 3-phosphate <-> PPi + CDP-1,2-dioctadec-11-enoylglycerol | cytosol | 2.7.7.41 | - | -
rxn09211: Phosphatidylserine syntase (n-C18:1) | L-Serine + CDP-1,2-dioctadec-11-enoylglycerol -> CMP + H+ + phosphatidylserine dioctadec-11-enoyl | cytosol | 2.7.8.8 | - | -
rxn09203: Phosphatidylserine decarboxylase (n-C18:1) | 2 H+ + phosphatidylserine dioctadec-11-enoyl <-> CO2 + phosphatidylethanolamine dioctadec-11-enoyl | cytosol | 4.1.1.65 | - | -
rxn09136: Phospholipase A1 (phosphatidylethanolamine, n-C18:1) (periplasm) | H2O + phosphatidylethanolamine dioctadec-11-enoyl -> H+ + octadecenoate + 2-Acyl-sn-glycero-3-phosphoethanolamine octadec-11-enoyl | cytosol | 3.1.1.32 | - | -
rxn08455: fatty-acid-CoA ligase (octadecenoate transport via vectoral Co-A coupling) | ATP + CoA + H+ + octadecenoate -> PPi + AMP + Octadecenoyl-CoA | cytosol | 6.2.1.3 | - | -
rxn09237: ribonucleoside-triphosphate reductase (CTP) (flavodoxin) | CTP + flavodoxin (reduced) <-> H2O + dCTP + flavodoxin (oxidized) | cytosol | - | - | -
rxn08519: flavodoxin reductase (NADPH) | NADPH + H+ + flavodoxin (oxidized) <-> NADP + flavodoxin (reduced) | cytosol | 1.18.1.2 | - | -
rxn09235: ribonucleoside-triphosphate reductase (ATP) (flavodoxin) | ATP + flavodoxin (reduced) <-> H2O + dATP + flavodoxin (oxidized) | cytosol | - | - | -
rxn90003 | H+ + dATP + 3-Phosphoglycerate <-> dADP + 1,3-Bisphospho-D-glycerate | cytosol | 2.7.2.3 | - | -
rxn90002 | H+ + 3-Phosphoglycerate + dGTP <-> 1,3-Bisphospho-D-glycerate + dGDP | cytosol | 2.7.2.3 | - | -
rxn09616: mevalonate kinase (ctp) | CTP + Mevalonic acid -> CDP + 5-phosphomevalonate | cytosol | 2.7.1.36 | - | -
rxn10003: phosphopantothenate-cysteine ligase | CTP + L-Cysteine + 4-phosphopantothenate -> Phosphate + H+ + CDP + (R)-4'-Phosphopantothenoyl-L-cysteine | cytosol | 6.3.2.5 | - | -
rxn10220: isoheptadecanoyl-phosphatidate cytidylyltransferase | CTP + 1,2-diisoheptadecanoyl-sn-glycerol 3-phosphate <-> PPi + CDP-1,2-diisoheptadecanoylglycerol | cytosol | 2.7.7.41 | - | -
rxn10226: isoheptadecanoyl-CDPdiacylglycerol-serine O-phosphatidyltransferase | L-Serine + CDP-1,2-diisoheptadecanoylglycerol -> CMP + H+ + Diisoheptadecanoylphosphatidylserine | cytosol | 2.7.8.8 | - | -
rxn10221: anteisoheptadecanoyl-phosphatidate cytidylyltransferase | CTP + 1,2-dianteisoheptadecanoyl-sn-glycerol 3-phosphate <-> PPi + CDP-1,2-dianteisoheptadecanoylglycerol | cytosol | 2.7.7.41 | - | -
rxn10227: anteisoheptadecanoyl-CDPdiacylglycerol-serine O-phosphatidyltransferase | L-Serine + CDP-1,2-dianteisoheptadecanoylglycerol -> CMP + H+ + Dianteisoheptadecanoylphosphatidylserine | cytosol | 2.7.8.8 | - | -
rxn10222: isotetradecanoyl-phosphatidate cytidylyltransferase | CTP + 1,2-diisotetradecanoyl-sn-glycerol 3-phosphate <-> PPi + CDP-1,2-diisotetradecanoylglycerol | cytosol | 2.7.7.41 | - | -
rxn10228: isotetradecanoyl-CDPdiacylglycerol-serine O-phosphatidyltransferase | L-Serine + CDP-1,2-diisotetradecanoylglycerol -> CMP + H+ + Diisotetradecanoylphosphatidylserine | cytosol | 2.7.8.8 | - | -
rxn10223: isopentadecanoyl-phosphatidate cytidylyltransferase | CTP + 1,2-diisopentadecanoyl-sn-glycerol 3-phosphate <-> PPi + CDP-1,2-diisopentadecanoylglycerol | cytosol | 2.7.7.41 | - | -
rxn10229: isopentadecanoyl-CDPdiacylglycerol-serine O-phosphatidyltransferase | L-Serine + CDP-1,2-diisopentadecanoylglycerol -> CMP + H+ + Diisopentadecanoylphosphatidylserine | cytosol | 2.7.8.8 | - | -
rxn10224: anteisopentadecanoyl-phosphatidate cytidylyltransferase | CTP + 1,2-dianteisopentadecanoyl-sn-glycerol 3-phosphate <-> PPi + CDP-1,2-dianteisopentadecanoylglycerol | cytosol | 2.7.7.41 | - | -
rxn10230: anteisopentadecanoyl-CDPdiacylglycerol-serine O-phosphatidyltransferase | L-Serine + CDP-1,2-dianteisopentadecanoylglycerol -> CMP + H+ + Dianteisopentadecanoylphosphatidylserine | cytosol | 2.7.8.8 | - | -
rxn10225: isohexadecanoyl-phosphatidate cytidylyltransferase | CTP + 1,2-diisohexadecanoyl-sn-glycerol 3-phosphate <-> PPi + CDP-1,2-diisohexadecanoylglycerol | cytosol | 2.7.7.41 | - | -
rxn10231: isohexadecanoyl-CDPdiacylglycerol-serine O-phosphatidyltransferase | L-Serine + CDP-1,2-diisohexadecanoylglycerol -> CMP + H+ + Diisohexadecanoylphosphatidylserine | cytosol | 2.7.8.8 | - | -
rxn03194: (S)-2-Aceto-2-hydroxybutanoate pyruvate-lyase (carboxylating) | 2-Oxobutyrate + 2-Hydroxyethyl-ThPP -> TPP + 2-Aceto-2-hydroxybutanoate | cytosol | 2.2.1.6 | - | -
rxn04676: D-xylulose-5-phosphate:thiamin diphosphate | TPP + D-Xylulose5-phosphate <-> Glyceraldehyde3-phosphate + 2-(1,2-Dihydroxyethyl)-TPP | cytosol | 2.2.1.1, 2.2.1.3 | - | -
rxn04678: D-Sedoheptulose-7-phosphate:thiamin diphosphate | TPP + Sedoheptulose7-phosphate <-> ribose-5-phosphate + 2-(1,2-Dihydroxyethyl)-TPP | cytosol | 2.2.1.1 | - | -
rxn09632: thiamin diphosphatase, extracellular | 2 H2O + TPP -> 2 Phosphate + 2 H+ + Thiamin | cytosol | 3.1.3.2 | - | -
rxn03095: Taurodeoxycholate amidohydrolase | H2O + Taurodeoxycholate <-> Taurine + Deoxycholate | cytosol | 3.5.1.24 | - | -
rxn00547: ATP:D-fructose 6-phosphotransferase | ATP + D-Fructose -> ADP + D-fructose-6-phosphate | cytosol | 2.7.1.1, 2.7.1.4 | - | -
rxn00585: trans-1,2-dihydrobenzene-1,2-diol:NADP+ oxidoreductase | NADP + trans-1,2-Dihydrobenzene-1,2-diol -> NADPH + H+ + Catechol | cytosol | 1.3.1.20 | - | -
rxn00622: Glycerophosphodiester glycerophosphohydrolase | H2O + Glycerophosphodiester -> Alcohol + Glycerol-3-phosphate | cytosol | 3.1.4.46 | - | -
rxn12013: thiol-containing-reductant:hydroperoxide oxidoreductase | H2O + Alcohol + R-S-S-R -> 2 RSH + ROOH | cytosol | 1.11.1.15 | - | -
rxn07199: thiol-containing-reductant:hydroperoxide oxidoreductase | 2 RSH + ROOH <-> H2O + ROH + R-S-S-R | cytosol | 1.11.1.15 | - | -
rxn08546: glycerol-3-phosphate acyltransferase (C12:0) | Glycerol-3-phosphate + Dodecanoyl-ACP -> ACP + 1-dodecanoyl-sn-glycerol 3-phosphate | cytosol | 2.3.1.15 | - | -
rxn05457: tetradecanoyl-ACP:[acyl-carrier-protein] transferase | CoA + Myristoyl-ACP <-> Myristoyl-CoA + ACP | cytosol | 2.3.1.1 | - | -
rxn10203: myristoyl-glycerol-3-phosphate O-acyltransferase | Glycerol-3-phosphate + Myristoyl-CoA -> CoA + 1-tetradecanoyl-sn-glycerol 3-phosphate | cytosol | 2.3.1.15 | - | -
rxn08084: 1-tetradecanoyl-sn-glycerol 3-phosphate O-acyltransferase (n-C14:0) | Myristoyl-ACP + 1-tetradecanoyl-sn-glycerol 3-phosphate -> ACP + 1,2-ditetradecanoyl-sn-glycerol 3-phosphate | cytosol | 2.3.1.51 | - | -
rxn08085: 1-tetradec-7-enoyl-sn-glycerol 3-phosphate O-acyltransferase (n-C14:1) | Tetradecenoyl-ACP + 1-tetradec-7-enoyl-sn-glycerol 3-phosphate <-> ACP + 1,2-ditetradec-7-enoyl-sn-glycerol 3-phosphate | cytosol | 2.3.1.51 | - | -
rxn08089: 1-octadec-7-enoyl-sn-glycerol 3-phosphate O-acyltransferase (n-C18:1) | Octadecenoyl-ACP + 1-octadec-11-enoyl-sn-glycerol 3-phosphate <-> ACP + 1,2-dioctadec-11-enoyl-sn-glycerol 3-phosphate | cytosol | 2.3.1.51 | - | -
rxn08548: glycerol-3-phosphate acyltransferase (C14:1) | Glycerol-3-phosphate + Tetradecenoyl-ACP <-> ACP + 1-tetradec-7-enoyl-sn-glycerol 3-phosphate | cytosol | 2.3.1.15 | - | -
rxn08552: glycerol-3-phosphate acyltransferase (C18:1) | Glycerol-3-phosphate + Octadecenoyl-ACP <-> ACP + 1-octadec-11-enoyl-sn-glycerol 3-phosphate | cytosol | 2.3.1.15 | - | -
rxn09129: Phospholipase A1 (phosphatidate, n-C18:1) (periplasm) | H2O + 1,2-dioctadec-11-enoyl-sn-glycerol 3-phosphate -> H+ + octadecenoate + 2-octadec-11-enoyl-sn-glycerol 3-phosphate | cytosol | 3.1.1.32 | - | -
rxn09125: Phospholipase A1 (phosphatidate, n-C14:1) (periplasm) | H2O + 1,2-ditetradec-7-enoyl-sn-glycerol 3-phosphate -> H+ + tetradecenoate + 2-tetradec-7-enoyl-sn-glycerol 3-phosphate | cytosol | 3.1.1.32 | - | -
rxn09124: Phospholipase A1 (phosphatidate, n-C14:0) (periplasm) | H2O + 1,2-ditetradecanoyl-sn-glycerol 3-phosphate -> H+ + Myristic acid + 2-tetradecanoyl-sn-glycerol 3-phosphate | cytosol | 3.1.1.32 | - | -
rxn10212: myristoyl-1-acylglycerol-3-phosphate O-acyltransferase | Myristoyl-CoA + 1-tetradecanoyl-sn-glycerol 3-phosphate -> CoA + 1,2-ditetradecanoyl-sn-glycerol 3-phosphate | cytosol | 2.3.1.51 | - | -
rxn08083: 1-tetradecanoyl-sn-glycerol 3-phosphate O-acyltransferase (n-C12:0) | Dodecanoyl-ACP + 1-dodecanoyl-sn-glycerol 3-phosphate -> ACP + 1,2-didodecanoyl-sn-glycerol 3-phosphate | cytosol | 2.3.1.51 | - | -
rxn09123: Phospholipase A1 (phosphatidate, n-C12:0) (periplasm) | H2O + 1,2-didodecanoyl-sn-glycerol 3-phosphate -> H+ + ddca + 2-dodecanoyl-sn-glycerol 3-phosphate | cytosol | 3.1.1.32 | - | -
rxn08547: glycerol-3-phosphate acyltransferase (C14:0) | Glycerol-3-phosphate + Myristoyl-ACP -> ACP + 1-tetradecanoyl-sn-glycerol 3-phosphate | cytosol | 2.3.1.15 | - | -
rxn08549: glycerol-3-phosphate acyltransferase (C16:0) | Glycerol-3-phosphate + Palmitoyl-ACP -> ACP + 1-hexadecanoyl-sn-glycerol 3-phosphate | cytosol | 2.3.1.15 | - | -
rxn08086: 1-hexadecanoyl-sn-glycerol 3-phosphate O-acyltransferase (n-C16:0) | Palmitoyl-ACP + 1-hexadecanoyl-sn-glycerol 3-phosphate -> ACP + 1,2-dihexadecanoyl-sn-glycerol 3-phosphate | cytosol | 2.3.1.51 | - | -
rxn09126: Phospholipase A1 (phosphatidate, n-C16:0) (periplasm) | H2O + 1,2-dihexadecanoyl-sn-glycerol 3-phosphate -> H+ + Palmitate + 2-hexadecanoyl-sn-glycerol 3-phosphate | cytosol | 3.1.1.32 | - | -
rxn10211: palmitoyl-1-acylglycerol-3-phosphate O-acyltransferase | Palmitoyl-CoA + 1-hexadecanoyl-sn-glycerol 3-phosphate -> CoA + 1,2-dihexadecanoyl-sn-glycerol 3-phosphate | cytosol | 2.3.1.51 | - | -
rxn08550: glycerol-3-phosphate acyltransferase (C16:1) | Glycerol-3-phosphate + Hexadecenoyl-ACP -> ACP + 1-hexadec-9-enoyl-sn-glycerol 3-phosphate | cytosol | 2.3.1.15 | - | -
rxn08087: 1-hexadec-7-enoyl-sn-glycerol 3-phosphate O-acyltransferase (n-C16:1) | Hexadecenoyl-ACP + 1-hexadec-9-enoyl-sn-glycerol 3-phosphate -> ACP + 1,2-dihexadec-9-enoyl-sn-glycerol 3-phosphate | cytosol | 2.3.1.51 | - | -
rxn09127: Phospholipase A1 (phosphatidate, n-C16:1) (periplasm) | H2O + 1,2-dihexadec-9-enoyl-sn-glycerol 3-phosphate -> H+ + hexadecenoate + 2-hexadec-9-enoyl-sn-glycerol 3-phosphate | cytosol | 3.1.1.32 | - | -
rxn08551: glycerol-3-phosphate acyltransferase (C18:0) | Glycerol-3-phosphate + Octadecanoyl-ACP -> ACP + 1-octadecanoyl-sn-glycerol 3-phosphate | cytosol | 2.3.1.15 | - | -
rxn08088: 1-octadecanoyl-sn-glycerol 3-phosphate O-acyltransferase (n-C18:0) | Octadecanoyl-ACP + 1-octadecanoyl-sn-glycerol 3-phosphate -> ACP + 1,2-dioctadecanoyl-sn-glycerol 3-phosphate | cytosol | 2.3.1.51 | - | -
rxn10202: palmitoyl-glycerol-3-phosphate O-acyltransferase | Glycerol-3-phosphate + Palmitoyl-CoA -> CoA + 1-hexadecanoyl-sn-glycerol 3-phosphate | cytosol | 2.3.1.15 | - | -
rxn10205: isoheptadecanoyl-glycerol-3-phosphate O-acyltransferase | Glycerol-3-phosphate + fa11coa -> CoA + 1-isoheptadecanoyl-sn-glycerol 3-phosphate | cytosol | 2.3.1.15 | - | -
rxn10214: isoheptadecanoyl-1-acylglycerol-3-phosphate O-acyltransferase | fa11coa + 1-isoheptadecanoyl-sn-glycerol 3-phosphate -> CoA + 1,2-diisoheptadecanoyl-sn-glycerol 3-phosphate | cytosol | 2.3.1.51 | - | -
rxn10206: anteisoheptadecanoyl-glycerol-3-phosphate O-acyltransferase | Glycerol-3-phosphate + fa12coa -> CoA + 1-anteisoheptadecanoyl-sn-glycerol 3-phosphate | cytosol | 2.3.1.15 | - | -
rxn10215: anteisoheptadecanoyl-1-acylglycerol-3-phosphate O-acyltransferase | fa12coa + 1-anteisoheptadecanoyl-sn-glycerol 3-phosphate -> CoA + 1,2-dianteisoheptadecanoyl-sn-glycerol 3-phosphate | cytosol | 2.3.1.51 | - | -
rxn10207: isotetradecanoyl-glycerol-3-phosphate O-acyltransferase | Glycerol-3-phosphate + fa1coa -> CoA + 1-isotetradecanoyl-sn-glycerol 3-phosphate | cytosol | 2.3.1.15 | - | -
rxn10216: isotetradecanoyl-1-acylglycerol-3-phosphate O-acyltransferase | fa1coa + 1-isotetradecanoyl-sn-glycerol 3-phosphate -> CoA + 1,2-diisotetradecanoyl-sn-glycerol 3-phosphate | cytosol | 2.3.1.51 | - | -
rxn10208: isopentadecanoyl-glycerol-3-phosphate O-acyltransferase | Glycerol-3-phosphate + fa3coa -> CoA + 1-isopentadecanoyl-sn-glycerol 3-phosphate | cytosol | 2.3.1.15 | - | -
rxn10217: isopentadecanoyl-1-acylglycerol-3-phosphate O-acyltransferase | fa3coa + 1-isopentadecanoyl-sn-glycerol 3-phosphate -> CoA + 1,2-diisopentadecanoyl-sn-glycerol 3-phosphate | cytosol | 2.3.1.51 | - | -
rxn10209: anteisopentadecanoyl-glycerol-3-phosphate O-acyltransferase | Glycerol-3-phosphate + fa4coa -> CoA + 1-anteisopentadecanoyl-sn-glycerol 3-phosphate | cytosol | 2.3.1.15 | - | -
rxn10218: anteisopentadecanoyl-1-acylglycerol-3-phosphate O-acyltransferase | fa4coa + 1-anteisopentadecanoyl-sn-glycerol 3-phosphate -> CoA + 1,2-dianteisopentadecanoyl-sn-glycerol 3-phosphate | cytosol | 2.3.1.51 | - | -
rxn10210: isohexadecanoyl-glycerol-3-phosphate O-acyltransferase | Glycerol-3-phosphate + fa6coa -> CoA + 1-isohexadecanoyl-sn-glycerol 3-phosphate | cytosol | 2.3.1.15 | - | -
rxn10219: isohexadecanoyl-1-acylglycerol-3-phosphate O-acyltransferase | fa6coa + 1-isohexadecanoyl-sn-glycerol 3-phosphate -> CoA + 1,2-diisohexadecanoyl-sn-glycerol 3-phosphate | cytosol | 2.3.1.51 | - | -
rxn00743: Glycerone phosphate phosphohydrolase (alkaline optimum) | H2O + Glycerone-phosphate -> Phosphate + H+ + Glycerone | cytosol | 3.1.3.1 | - | -
rxn00796: Dethiobiotin:sulfur sulfurtransferase | 2 S + Dethiobiotin -> BIOT + H2S | cytosol | 2.8.1.6 | - | -
rxn06726: Biotin:apo-[acetyl-CoA:carbondioxide ligase (ADP-forming)] ligase | ATP + H+ + BIOT + Apo-[acetyl-CoA carboxylase] -> PPi + AMP + Holo-[acetyl-CoA carboxylase] | cytosol | 6.3.4.15 | - | -
rxn00889: sn-Glycero-3-phospho-1-inositol glycerophosphohydrolase | H2O + sn-glycero-3-Phospho-1-inositol -> Glycerol-3-phosphate + L-Inositol | cytosol | 3.1.4.44, 3.1.4.46 | - | -
rxn00955: S-(5-deoxy-D-ribos-5-yl)-L-homocysteine homocysteine-lyase | H2O + S-Ribosylhomocysteine -> D-Ribose + Homocysteine | cytosol | 4.4.1.21 | - | -
rxn01228: Lactose 6-phosphate galactohydrolase | H2O + Lactose-6-phosphate -> Phosphate + H+ + LACT | cytosol | 3.2.1.23 | - | -
rxn00816: Lactose galactohydrolase | H2O + LACT -> D-Glucose + Galactose | cytosol | 3.2.1.108, 3.2.1.23 | - | -
rxn08129: Amylomaltase (maltohexaose) | Maltose + Maltohexaose <-> D-Glucose + Maltoheptaose | cytosol | 2.4.1.25 | - | -
rxn09502: Glucokinase | ATP + D-Glucose -> ADP + beta-D-Glucose 6-phosphate | cytosol | 2.7.1.2 | - | -
rxn09978: beta-glucosidase (methyl-alpha-D-glucoside) | H2O + alpha-Methyl-D-glucoside <-> D-Glucose + Methanol | cytosol | 3.2.1.21 | - | -
rxn09979: beta-glucosidase | H2O + beta-Methylglucoside <-> D-Glucose + Methanol | cytosol | 3.2.1.21 | - | -
rxn00427: Hydorogen-peroxide:hydrogen-peroxide oxidoreductase | H2O2 + Methanol -> 2 H2O + Formaldehyde | cytosol | 1.11.1.6, 1.11.1.7 | - | -
rxn06196: Protein-L-glutamate-O4-methyl-ester acylhydrolase | H2O + Protein glutamate methyl ester <-> H+ + Methanol + Protein glutamate | cytosol | 3.1.1.61 | - | -
rxn06195: S-Adenosyl-L-methionine:protein-L-glutamate O-methyltransferase | S-Adenosyl-L-methionine + Protein glutamate -> S-Adenosyl-homocysteine + Protein glutamate methyl ester | cytosol | 2.1.1.80 | - | -
rxn08582: aldose-1-epimerase | beta D-Galactose <-> Galactose | cytosol | 5.1.3.3 | - | -
rxn01321: N-Acyl-O-acetylneuraminate O-acetylesterase | H2O + N-Acetyl-O-acetylneuraminate -> Acetate + H+ + Neu5Ac | cytosol | 3.1.1.53 | - | -
rxn01480: 3-Hydroxy-2-methylpropanoate:NAD+ oxidoreductase | NADH + H+ + 3-Oxo-2-methylpropanoate -> NAD + 3-Hydroxyisobutyrate | cytosol | 1.1.1.31, 1.1.1.35 | - | -
rxn01650: Pyrimidine-nucleoside:orthophosphate alpha-D-ribosyltransferase | Phosphate + N-D-Ribosylpyrimidine <-> Pyrimidine + Ribose 1-phosphate | cytosol | 2.4.2.2 | - | -
rxn01684: Purine nucleoside:orthophosphate ribosyltransferase | Phosphate + H+ + Nebularine <-> Purine + Ribose 1-phosphate | cytosol | 2.4.2.1 | - | -
rxn01741: Shikimate:NADP+ 5-oxidoreductase | NADPH + H+ + 5-Dehydroshikimate -> NADP + Shikimate | cytosol | 1.1.1.25 | - | -
rxn01932: Hydorogen-peroxide:hydrogen-peroxide oxidoreductase | 3 O2 + 2 3-Hydroxyanthranilate -> 3 H2O2 + Cinnavalininate | cytosol | 1.11.1.6 | - | -
rxn02023: (R)-10-Hydroxystearate 10-hydro-lyase | H2O + Oleate -> (R)-10-Hydroxystearate | cytosol | 4.2.1.53 | - | -
rxn02042: ATP:D-hexose 6-phosphotransferase | ATP + D-Hexose -> ADP + D-Hexose 6-phosphate | cytosol | 2.7.1.1 | - | -
rxn02057: ATP:D-hexose 6-phosphotransferase | ATP + Sorbitol -> ADP + Sorbitol 6-phosphate | cytosol | 2.7.1.1 | - | -
rxn02138: dTDPglucose 4-epimerase | dTDPglucose <-> dTDP-galactose | cytosol | 5.1.3.2 | - | -
rxn02187: 2-Acetolactate methylmutase | 2-Oxo-3-hydroxyisovalerate -> ALCTT | cytosol | 5.4.99.3, 1.1.1.86 | - | -
rxn02203: (2R,3S)-2,3-dimethylmalate hydro-lyase (dimethylmaleate-forming) | (2R,3S)-2,3-Dimethylmalate <-> H2O + Dimethylmaleic acid | cytosol | 4.2.1.85 | - | -
rxn02581: Galactosylglycerol galactohydrolase | H2O + Galactosylglycerol -> Glycerol + Galactose | cytosol | 3.2.1.23 | - | -
rxn02632: (S,S)-Butane-2,3-diol:NAD+ oxidoreductase | NAD + (S,S)-2,3-Butanediol <-> NADH + H+ + (S)-Acetoin | cytosol | 1.1.1.76 | - | -
rxn02822: Digalactosylceramide galactohydrolase | H2O + Digalactosylceramide -> Galactose + Cerebroside | cytosol | 3.2.1.22 | - | -
rxn02875: N-Acetylmuramoyl-Ala amidohydrolase | H2O + N-Acetylmuramoyl-Ala <-> L-Alanine + N-Acetyl-D-muramoate | cytosol | 3.5.1.28 | - | -
rxn14346: N-Acetylmuramoyl-Ala amidohydrolase | H2O + N-Acetylmuramoyl-Ala <-> L-Alanine + N-Acetylmuramate | cytosol | 3.5.1.28 | - | -
rxn02922: Trihexosylceramide N-acetylhexosaminohydrolase | H2O + Globoside -> N-Acetyl-D-chondrosamine + Trihexosylceramide | cytosol | 3.2.1.52 | - | -
rxn02936: 3-Phospho-D-erythronate hydro-lyase | 3-Phospho-D-erythronate <-> H2O + Phosphoenol-4-deoxy-3-tetrulosonate | cytosol | 4.2.1.11 | - | -
rxn02990: (S)-4-Amino-5-oxopentanoate:NADP+ 5-oxidoreductase | NADP + Phosphate + L-Glutamate1-semialdehyde <-> NADPH + L-Glutamyl 1-phosphate | cytosol | 1.2.1.41 | - | -
rxn03008: Androstan-3alpha,17beta-diol:NAD+ oxidoreductase | NADH + H+ + Androstanolone -> NAD + Androstan-3alpha,17beta-diol | cytosol | 1.1.1.53 | - | -
rxn03036: Glycoprotein-N-acetyl-D-glucosaminyl-phospho-D-mannose | H2O + Glycoprotein N-acetyl-D-glucosaminyl-phospho-D-mannose -> N-Acetyl-D-glucosamine + Glycoprotein phospho-D-mannose | cytosol | 3.1.4.45 | - | -
rxn03123: UDPgalactose:beta-D-galactosyl-1,4-N-acetyl-D-glucosamine | UDP-galactose + N-Acetyllactosamine <-> UDP + alpha-D-Galactosyl-1,3-beta-D-galactosyl-1,4-N-acetyl-D-glucosamine | cytosol | 2.4.1.87 | - | -
rxn03158: UDPgalactose:beta-D-galactosyl-beta-1,4-N-acetyl-D-glucosaminyl- | UDP-galactose + beta-D-Galactosyl-beta-1,4-N-acetyl-D-glucosaminylglycopeptide <-> UDP + alpha-D-Galactosyl-1,3-D-galactosylbeta-1,4-N-acetyglucosaminyl- glycopeptide | cytosol | 2.4.1.87 | - | -
rxn03264: ATP:L-methione S-adenosyltransferase | H2O + ATP + Selenomethionine <-> Phosphate + PPi + Se-Adenosylselenomethionine | cytosol | 2.5.1.6 | - | -
rxn03269: dTDP-6-deoxy-L-mannose:NADP+ 4-oxidoreductase | NADPH + H+ + GDP-4-oxo-L-rhamnose -> NADP + GDP-L-rhamnose | cytosol | 1.1.1.133 | - | -
rxn03282 | NAD + 5beta-Cholestane-3alpha,7alpha,26-triol <-> NADH + H+ + 3alpha,7alpha-Dihydroxy-5beta-cholestan-26-al | cytosol | 1.1.1.1 | - | -
rxn03374: Selenocystathionine Lysteine-lyase (deaminating) | H2O + Selenocystathionine <-> NH3 + 2-Oxobutyrate + Selenocysteine | cytosol | 4.4.1.1 | - | -
rxn03378: Se-Adenosylselenohomocysteine hydrolase | H2O + Se-Adenosylselenohomocysteine <-> Adenosine + Selenohomocysteine | cytosol | 3.3.1.1 | - | -